superpathway of acetyl-CoA biosynthesis

Organism: Beta vulgaris subsp. vulgaris
Source: SugarbeetCyc enzyme list, placed on PMN pathways by enzyme name (computationally predicted pathway/genome database)

Steps:
[acetyl-CoA biosynthesis III (from citrate)]
1. citrate + coenzyme A + ATP => oxaloacetate + acetyl-CoA + phosphate + ADP (EC 2.3.3.8; ATP-CITRATE-PRO-S--LYASE-RXN)
   enzyme: ATP-citrate synthase, encoded by BV8_193090_KARY, BV3_054240_RHTJ, BV3_059870_DCOH, BV6_148560_JGGH
[pyruvate decarboxylation to acetyl CoA]
2. coenzyme A + a [pyruvate dehydrogenase E2 protein] N6-S-acetyldihydrolipoyl-L-lysine => acetyl-CoA + a [pyruvate dehydrogenase E2 protein] N6-dihydrolipoyl-L-lysine (EC 2.3.1.12; RXN0-1133)
   enzyme: lipoate acetyltransferase, encoded by BV1_000890_PSUY, BV1_019650_IPZU, BV2_038890_MPSQ, BV6_142150_XAFO
   follows step 4
3. a [pyruvate dehydrogenase E2 protein] N6-dihydrolipoyl-L-lysine + NAD+ => a [pyruvate dehydrogenase E2 protein] N6-lipoyl-L-lysine + NADH + H+ (EC 1.8.1.4; RXN0-1132)
   enzyme: dihydrolipoamide dehydrogenase, encoded by BV3_053810_XZMT, BV3_059720_TSHD
4. pyruvate + a [pyruvate dehydrogenase E2 protein] N6-lipoyl-L-lysine + H+ => a [pyruvate dehydrogenase E2 protein] N6-S-acetyldihydrolipoyl-L-lysine + CO2 (EC 1.2.4.1; RXN0-1134)
   enzyme: pyruvate:[dihydrolipoyllysine-residue acetyltransferase]-lipoyllysine 2-oxidoreductase, encoded by BV6_155200_REXE, BV1_010250_TAAC, BV_002340_IJOE, BV_004020_OXCS, BV2_034830_KCPO, BV_016660_ADZH, BV5_112980_ASKA, BV6_150010_FOWA

Genes (18): BV8_193090_KARY, BV3_054240_RHTJ, BV3_059870_DCOH, BV6_148560_JGGH, BV1_000890_PSUY, BV1_019650_IPZU, BV2_038890_MPSQ, BV6_142150_XAFO, BV3_053810_XZMT, BV3_059720_TSHD, BV6_155200_REXE, BV1_010250_TAAC, BV_002340_IJOE, BV_004020_OXCS, BV2_034830_KCPO, BV_016660_ADZH, BV5_112980_ASKA, BV6_150010_FOWA

Identifier: PWY-5173
Pathway class: Acetyl-CoA Biosynthesis
Sub-pathways: acetyl-CoA biosynthesis III (from citrate); pyruvate decarboxylation to acetyl CoA
Linked pathways: pyruvate -> Calvin-Benson-Bassham cycle -> glycolysis IV (plant cytosol)
Evidence in the reference record: curator inference

Summary (from the reference record of this pathway):
Acetyl-CoA is a central metabolite that plays important roles in many aspects of metabolism. In plant cells, there are at least four distinct acetyl-CoA pools in different subcellular compartments, the cytosol, the mitochondrion, the plastid, and the microbody. Each pool is used in the biosynthesis of distinct metabolites in the corresponding subcellular location. The cytosolic acetyl-CoAs are substrates for the synthesis of many secondary metabolites including flavonoids and terpenoids, and very long chain fatty acids which are themselves substrates for storage lipids and cuticle waxes. The mitochondrial acetyl-CoAs feed into the TCA cycle for the generation of energy and reducing power. The plastid acetyl-CoAs serve as precursors of de novo fatty acid biosynthesis. In the glyoxysome, acetyl-CoAs generated from the breakdown of storage lipids are converted to carbohydrates via the glyoxylate cycle and gluconeogenesis. Research advances in the recent years have addressed questions concerning where the individual acetyl-CoA pools are made from, especially for the mitochondrial, plastid and cytosolic pools. In the mitochondrion and plastid, acetyl-CoA is derived from pyruvate by pyruvate dehydrogenase complex composed of three enzyme activities, pyruvate dehydrogenase, dihydrolipoyl acetyltransferase, and dihydrolipoyl dehydrogenase. Pyruvate is generated from glycolysis in the cytosol which then enters the mitochondrion. In the plastid, pyruvate is generated from the Calvin cycle. Plants have two forms of pyruvate dehydrogenase complex, one in the plastid and the other in the mitochondrion. The two complexes differ in many aspects of enzyme characteristics and regulations. In the cytosol, acetyl-CoA is generated from citrate, which itself is derived from the TCA cycle and exported out of the mitochondrion. The conversion of citrate to acetyl-CoA is catalyzed by citrate-ATP lyase. This enzyme activity has only been detected in plants and vertebrates.
